Multi-process regulation > RAM (Regulation of Ace2 and Morphogenesis) signalling > scaffold component (MO25)
Solanum lycopersicum, MapMan bin assignment (MapMan store resource 539)

Identifier: 27.12.4
Parent bin: Multi-process regulation > RAM (Regulation of Ace2 and Morphogenesis) signalling

Genes assigned to this bin (4):
- LOC101252703 (putative MO25-like protein At5g47540)
- LOC101264973 (uncharacterized LOC101264973)
- LOC101248878 (putative MO25-like protein At5g47540)
- LOC101258427 (putative MO25-like protein At5g47540)
